Peptidoglycan recycling in Paenibacillus uliginis N3/975

Class: Cell wall biogenesis. Proteins placed by automatic annotation (unreviewed entries).

Member: anhydro-N-acetylmuramic acid kinase (EC 2.7.1.170). Genes: anmK (SAMN05661091_0622, A0A1X7GJ65)
  1,6-anhydro-N-acetyl-beta-muramate + ATP + H2O = N-acetyl-D-muramate 6-phosphate + ADP + H(+) [RHEA:24952]
